One subsystem of Photobacterium_phosphoreum_S49_bc44__testmultiplegenomes.RAST.fbamodel (TheMEMOLab/SalmonMicrobialGenomeAtlas_SMGA), a genome-scale metabolic model of Photobacterium phosphoreum: 7 reactions and 15 genes.
The model file names no subsystems; reactions are grouped by the subsystem or pathway that their identifiers have in BiGG, VMH, KEGG or MetaCyc, so a group may be only a fragment of its pathway.

1. Hydrogen Coenzyme F420 oxidoreductase, EC 1.12.98.1
   Coenzyme F420 + H2 <=> Reduced coenzyme F420  (cytosol_0)
   Genes: Photobacterium_phosphoreum_S49_bc44__testmultiplegenomes.RAST.CDS.1704 or Photobacterium_phosphoreum_S49_bc44__testmultiplegenomes.RAST.CDS.3484 or Photobacterium_phosphoreum_S49_bc44__testmultiplegenomes.RAST.CDS.1703 or Photobacterium_phosphoreum_S49_bc44__testmultiplegenomes.RAST.CDS.3075

2. ATP:D-fructose-6-phosphate 1-phosphotransferase, EC 2.7.1.11
   ATP + D-fructose-6-phosphate => ADP + H+ + D-fructose-1,6-bisphosphate  (cytosol_0)
   Genes: Photobacterium_phosphoreum_S49_bc44__testmultiplegenomes.RAST.CDS.2119 or Photobacterium_phosphoreum_S49_bc44__testmultiplegenomes.RAST.CDS.2120

3. D-Fructose-1,6-bisphosphate 1-phosphohydrolase, EC 3.1.3.11
   H2O + D-fructose-1,6-bisphosphate => Phosphate + D-fructose-6-phosphate  (cytosol_0)
   Genes: Photobacterium_phosphoreum_S49_bc44__testmultiplegenomes.RAST.CDS.1587 or Photobacterium_phosphoreum_S49_bc44__testmultiplegenomes.RAST.CDS.2127

4. D fructose 1 6 bisphosphate D glyceraldehyde 3 phosphate lyase glycerone phosphate forming, EC 4.1.2.13
   D-fructose-1,6-bisphosphate <=> Glycerone-phosphate + Glyceraldehyde3-phosphate  (cytosol_0)
   Genes: Photobacterium_phosphoreum_S49_bc44__testmultiplegenomes.RAST.CDS.2429 or Photobacterium_phosphoreum_S49_bc44__testmultiplegenomes.RAST.CDS.372

5. S-(hydroxymethyl)glutathione dehydrogenase, EC 1.-.-.-, 1.1.1.284
   NAD + S-(Hydroxymethyl)glutathione <=> NADH + H+ + S-Formylglutathione  (cytosol_0)
   Genes: Photobacterium_phosphoreum_S49_bc44__testmultiplegenomes.RAST.CDS.1204 or Photobacterium_phosphoreum_S49_bc44__testmultiplegenomes.RAST.CDS.3223

6. S-Formylglutathione hydrolase, EC 3.1.2.12
   H2O + S-Formylglutathione <=> GSH + Formate + H+  (cytosol_0)
   Genes: Photobacterium_phosphoreum_S49_bc44__testmultiplegenomes.RAST.CDS.1205

7. S-(hydroxymethyl)glutathione synthase, EC 4.4.1.22
   GSH + Formaldehyde <=> S-(Hydroxymethyl)glutathione  (cytosol_0)
   Genes: Photobacterium_phosphoreum_S49_bc44__testmultiplegenomes.RAST.CDS.3224 or Photobacterium_phosphoreum_S49_bc44__testmultiplegenomes.RAST.CDS.3226

Genes: Photobacterium_phosphoreum_S49_bc44__testmultiplegenomes.RAST.CDS.2119, Photobacterium_phosphoreum_S49_bc44__testmultiplegenomes.RAST.CDS.2120, Photobacterium_phosphoreum_S49_bc44__testmultiplegenomes.RAST.CDS.1587, Photobacterium_phosphoreum_S49_bc44__testmultiplegenomes.RAST.CDS.2127, Photobacterium_phosphoreum_S49_bc44__testmultiplegenomes.RAST.CDS.2429, Photobacterium_phosphoreum_S49_bc44__testmultiplegenomes.RAST.CDS.372, Photobacterium_phosphoreum_S49_bc44__testmultiplegenomes.RAST.CDS.1704, Photobacterium_phosphoreum_S49_bc44__testmultiplegenomes.RAST.CDS.3484, Photobacterium_phosphoreum_S49_bc44__testmultiplegenomes.RAST.CDS.1703, Photobacterium_phosphoreum_S49_bc44__testmultiplegenomes.RAST.CDS.3075, Photobacterium_phosphoreum_S49_bc44__testmultiplegenomes.RAST.CDS.1204, Photobacterium_phosphoreum_S49_bc44__testmultiplegenomes.RAST.CDS.3223, Photobacterium_phosphoreum_S49_bc44__testmultiplegenomes.RAST.CDS.3224, Photobacterium_phosphoreum_S49_bc44__testmultiplegenomes.RAST.CDS.3226, Photobacterium_phosphoreum_S49_bc44__testmultiplegenomes.RAST.CDS.1205

Subsystem: Methane metabolism